MapMan bin: Protein biosynthesis > translation elongation > eEF5 poly-P/G elongation factor activity > poly-P/G elongation factor (eEF5/eIF5A)
Species: Coffea canephora
Database: MapMan bin assignment (PLAZA 5.0)
Identifier: 17.5.3.1
Parent bin: Protein biosynthesis > translation elongation > eEF5 poly-P/G elongation factor activity

Genes assigned to this bin (2):
- Cc06_g15050
- Cc11_g12450
